Pathway: Biosynthesis of various plant secondary metabolites - Clostridium thermosuccinogenes
KEGG pathway cthd00999
Organism: Clostridium thermosuccinogenes (Prokaryotes > Bacteria > Clostridia > Clostridium)
Genes are placed on KEGG's reference pathway by orthology. The organism may not use every step.
Class: Metabolism > Biosynthesis of other secondary metabolites

Reactions:
L-Methionine => S-Adenosyl-L-methionine. Orthophosphate + Diphosphate + S-Adenosyl-L-methionine <=> ATP + L-Methionine + H2O (R00177, EC 2.5.1.6). Catalysed by S-adenosylmethionine synthetase: CDO33_00600.
cis-beta-D-Glucosyl-2-hydroxycinnamate => cis-2-Hydroxycinnamate. cis-beta-D-Glucosyl-2-hydroxycinnamate + H2O <=> cis-2-Hydroxycinnamate + D-Glucose (R04998, EC 3.2.1.21). Catalysed by beta-glucosidase: CDO33_15610, CDO33_02365, CDO33_10075.
